A KEGG organism pathway
Organism: Cutibacterium avidum (Prokaryotes > Bacteria > Actinomycetota > Cutibacterium)
Derived from the reference map by orthology, which does not show that the pathway is active here.

Reaction sequence 1
Step 1: D-Glucose 1-phosphate => dTDP-glucose. dTTP + D-Glucose 1-phosphate <=> Diphosphate + dTDP-glucose (R02328, EC 2.7.7.24). Catalysed by glucose-1-phosphate thymidylyltransferase: PALO_09650, PALO_10865.
Step 2: dTDP-glucose => dTDP-4-oxo-6-deoxy-D-glucose. dTDP-glucose <=> dTDP-4-oxo-6-deoxy-D-glucose + H2O (R06513, EC 4.2.1.46). Catalysed by dTDP-glucose 4,6-dehydratase: PALO_09660.
Step 3: dTDP-4-oxo-6-deoxy-D-glucose <=> dTDP-4-dehydro-beta-L-rhamnose (R06514, EC 5.1.3.13). Catalysed by dTDP-4-dehydrorhamnose 3,5-epimerase/reductase: PALO_09665.
Step 4: dTDP-4-dehydro-beta-L-rhamnose => dTDP-L-rhamnose. dTDP-L-rhamnose + NADP+ <=> dTDP-4-dehydro-beta-L-rhamnose + NADPH + H+ (R02777, EC 1.1.1.133). Catalysed by dTDP-4-dehydrorhamnose 3,5-epimerase/reductase: PALO_09665.

Further reactions
* UDP-glucose => UDP-glucuronate. UDP-glucose + H2O + 2 NAD+ <=> UDP-glucuronate + 2 NADH + 2 H+ (R00286, EC 1.1.1.22). Catalysed by UDPglucose 6-dehydrogenase: PALO_07775.
* UDP-2-acetamido-3-amino-2,3-dideoxy-alpha-D-glucuronate => UDP-2,3-diacetamido-2,3-dideoxy-alpha-D-glucuronate. Acetyl-CoA + UDP-2-acetamido-3-amino-2,3-dideoxy-alpha-D-glucuronate <=> CoA + UDP-2,3-diacetamido-2,3-dideoxy-alpha-D-glucuronate (R10100, EC 2.3.1.201). Catalysed by UDP-2-acetamido-3-amino-2,3-dideoxy-glucuronate N-acetyltransferase: PALO_09960.
* UDP-N-acetyl-alpha-D-glucosamine <=> UDP-N-acetyl-D-mannosamine (R00420, EC 5.1.3.14). Catalysed by UDP-N-acetylglucosamine 2-epimerase (non-hydrolysing): PALO_09890.
* D-Mannose 1-phosphate <=> GDP-mannose. GTP + D-Mannose 1-phosphate <=> Diphosphate + GDP-mannose (R00885, EC 2.7.7.13). Catalysed by mannose-1-phosphate guanylyltransferase: PALO_02465.
* D-Glucose 1-phosphate <=> UDP-glucose. UTP + D-Glucose 1-phosphate <=> Diphosphate + UDP-glucose (R00289, EC 2.7.7.9). Catalysed by UTP--glucose-1-phosphate uridylyltransferase: PALO_08300.
* N-Acetyl-alpha-D-glucosamine 1-phosphate => UDP-N-acetyl-alpha-D-glucosamine. UTP + N-Acetyl-alpha-D-glucosamine 1-phosphate <=> Diphosphate + UDP-N-acetyl-alpha-D-glucosamine (R00416, EC 2.7.7.23). Catalysed by bifunctional UDP-N-acetylglucosamine pyrophosphorylase / glucosamine-1-phosphate N-acetyltransferase: PALO_08130.

Other genes on the map
* PALO_10215: UDP-glucose 4-epimerase [K01784; EC 5.1.3.2]
* PALO_08420: mannose-6-phosphate isomerase [K01809; EC 5.3.1.8]
* PALO_10505: mannose-6-phosphate isomerase [K01809; EC 5.3.1.8]
* PALO_02350: putative phosphomannomutase [K01840; EC 5.4.2.8]

Name of this pathway: O-Antigen nucleotide sugar biosynthesis - Cutibacterium avidum
KEGG pathway pra00541
Class: Metabolism > Glycan biosynthesis and metabolism

Modules complete in this genome
* dTDP-L-Rha biosynthesis, Glc-1P => dTDP-L-Rha (M00793)
